Fatty acid beta-oxidation in Vreelandella sedimenti

Class: Lipid metabolism. Proteins placed by automatic annotation (unreviewed entries).

Member: long-chain-acyl-CoA dehydrogenase (EC 1.3.8.8); medium-chain acyl-CoA dehydrogenase (EC 1.3.8.7). Genes: HZU72_22380 (A0A7Z0NBD8)
  a long-chain 2,3-saturated fatty acyl-CoA + oxidized [electron-transfer flavoprotein] + H(+) = a long-chain (2E)-enoyl-CoA + reduced [electron-transfer flavoprotein] [RHEA:17721]
  a medium-chain 2,3-saturated fatty acyl-CoA + oxidized [electron-transfer flavoprotein] + H(+) = a medium-chain (2E)-enoyl-CoA + reduced [electron-transfer flavoprotein] [RHEA:14477]
Member: acetyl-CoA C-acyltransferase (EC 2.3.1.16). Genes: fadA (HZU72_20240, A0A7Z0NBE1)
  an acyl-CoA + acetyl-CoA = a 3-oxoacyl-CoA + CoA [RHEA:21564]
Member: 3-hydroxyacyl-CoA dehydrogenase (EC 1.1.1.35). Genes: fadB (HZU72_20235, A0A7Z0NAR2)
  a (3S)-3-hydroxyacyl-CoA + NAD(+) = a 3-oxoacyl-CoA + NADH + H(+) [RHEA:22432]
